Amino Acid Metabolism in Altererythrobacter marensis KCTC 22370
Subsystem of EMBL GEMs Altererythrobacter marensis KCTC 22370, a genome-scale metabolic model of Altererythrobacter marensis KCTC 22370. It holds 4 reactions and 6 genes.
The model file names no subsystems; reactions are grouped by the subsystem or pathway that their identifiers have in BiGG, VMH, KEGG or MetaCyc, so a group may be only a fragment of its pathway.

1. L-alanine dehydrogenase (ALAD_L), EC 1.4.1.1
   L-Alanine + H2O + NAD+ => H+ + NADH + Ammonium + Pyruvate  (cytosol)
   Genes: WP_047806840.1 or WP_047807340.1

2. Carboxyspermidine dehydrogenase (CSPMDDH), EC 1.5.1.43
   L-Aspartate 4-semialdehyde + H+ + NADPH + Putrescine => H2O + NADP+ + Carboxyspermidine  (cytosol)
   Genes: WP_047805968.1

3. Carboxynorspermidine decarboxylase (CSPMDDC), EC 4.1.1.96
   H+ + Carboxyspermidine => CO2 + Spermidine  (cytosol)
   Genes: WP_047805969.1

4. Ornithine transacetylase (ORNTAC), EC 2.3.1.35
   N2-Acetyl-L-ornithine + L-Glutamate <=> N-Acetyl-L-glutamate + Ornithine  (cytosol)
   Genes: WP_047806203.1 or WP_047807209.1

Genes: WP_047806840.1, WP_047807340.1, WP_047805969.1, WP_047805968.1, WP_047806203.1, WP_047807209.1